Organism: Mimulus guttatus
Source: MguttatusCyc enzyme list, placed on PMN pathways by enzyme name (computationally predicted pathway/genome database)

Reactions in order:
1. geranylgeranyl diphosphate + H2O => copal-8-ol-diphosphate (EC 4.2.1.133)
   enzyme: copal-8-ol diphosphate synthase, encoded by Migut.A00368, Migut.A00377, Migut.A00372
2. copal-8-ol-diphosphate => cis-abienol + diphosphate (EC 4.2.3.140)
   enzyme: cis-abienol synthase, encoded by Migut.A00365

Genes (4): Migut.A00368, Migut.A00377, Migut.A00372, Migut.A00365

The pathway described above is: cis-abienol biosynthesis

Identifier: PWY18C3-13
Pathway class: Diterpenoid Biosynthesis
Linked pathways: copal-8-ol-diphosphate -> labdenediol and sclareol biosynthesis; geranylgeranyl diphosphate -> geranylgeranyl diphosphate biosynthesis
Expected taxonomic range: Viridiplantae
Expected taxonomic range: Viridiplantae
References: PMID 16668241, 2652002, 21299139, 24242718, 23757397, 24234021, 24254279, 25846965, 24807620, 22672125, 20014852, 8311442, 12671083

Summary (from the reference record of this pathway):
Glandular trichomes of various types are covering leaves, stems and flowers of many higher plants [PMID 16668241]. Besides providing plants with the means to regulate temperature and light, glandular trichomes have often been found to exude specialized compounds synthesized for the defense against herbivores [PMID 2652002]. In the Solanaceae family the prevailing compounds secreted are acylsugars (summarized in superpathway of acylsucrose biosynthesis (cultivated tomato) and superpathway of acylsucrose biosynthesis (wild tomato)) and diterpenoids (this pathway) [PMID 24242718, 23757397]. The latter compound class can be classified into two groups, i.e. the macrocyclic cembrenoids (see cembratrienediol biosynthesis) and the dicyclic labdanoids (see also labdenediol and sclareol biosynthesis). Trichome exudates such as the labdanoid cis-abienol and other diterpenes have been reported to protect Nicotiana species from pathogens such as the fungus Colletotrichum lagenarium [PMID 24234021], prevent the germination of the causative agent for blue mold in Nicotiana, i.e. the oomycete Peronospora tabacina [PMID 24254279] and act as insecticide on Nicotiana tabacum plants [PMID 24242718]. However, cis-abienol has also been identified in various other plants than Nicotiana such as conifers [PMID 21299139] and the Asteraceae species Smallanthus sonchifolius. The labdanoid cis-abienol also has commercial value in the tobacco industry because it serves as precursor for compounds that increase the smoke quality during leaf curing. Moreover, cis-abienol has been used as raw material in the semi-synthesis of Ambrox, an amber substance with a widespread usage in the fragrance industry [PMID 25846965]. In addition, the structural similarity of cis-abienol to WAF-1, a diterpene from Nicotiana tabacum activating a wound-induced protein kinase [PMID 12671083] is interesting in terms of synthesizing bioactive compounds. The formation of cis-abienol has been shown to proceed via two enzymatic reactions. The first reaction is the conversion of geranylgeranyl diphosphate to copal-8-ol-diphosphate catalyzed by the copal-8-ol diphosphate synthase (CPS2) in Nicotiana tabacum [PMID 22672125]. In the subsequent reaction copal-8-ol-diphosphate is used by the cis-abienol synthase (ABS) of Nicotiana tabacum to form the final product cis-abienol [PMID 22672125]. Both CPS2 and ABS were shown to be highly and specifically expressed in trichomes using GFP (green fluorescence protein) fusion constructs [PMID 22672125]. The identification of the catalyzing enzymes was possible through the availability of the genome of tobacco [PMID 24807620] and previous results, which localized the control of cis-abienol production to the locus Abl [PMID 20014852]. Earlier investigations of cell free extracts obtained from trichome-heavy tissues of Nicotiana tabacum already indicated the respective enzymatic activities which however could not be separated at the time [PMID 8311442].
